Amino acid metabolism > amino acid racemization
Cardamine hirsuta, MapMan bin assignment (PLAZA 5.0)

Identifier: 4.3
Parent bin: Amino acid metabolism
Child terms with annotated genes: Amino acid metabolism > amino acid racemization > PLP-dependent serine racemase (1); Amino acid metabolism > amino acid racemization > PLP-independent amino acid racemase (6)

Amino acid metabolism > amino acid racemization > PLP-dependent serine racemase (1):
CARHR254790

Amino acid metabolism > amino acid racemization > PLP-independent amino acid racemase (6):
CARHR002540, CARHR251220, CARHR251230, CARHR251240, CARHR251250, CARHR251260
